Urea degradation in Streptomyces wuyuanensis

Class: Nitrogen metabolism. Proteins placed by automatic annotation (unreviewed entries).

Sub-pathway: CO(2) and NH(3) from urea (urease route)
Step 1 of 1: urease (EC 3.5.1.5). Genes: ureC (SAMN05444921_105154, A0A1G9RE02), SAMN05444921_105153 (A0A1G9REB4), ureA (SAMN05444921_108110, A0A1G9T7D9), ureB (SAMN05444921_108111, A0A1G9T7K9), ureC (SAMN05444921_108112, A0A1G9T7T5)
  urea + 2 H2O + H(+) = hydrogencarbonate + 2 NH4(+) [RHEA:20557]
